# RNA biosynthesis > transcriptional regulation > transcription factor (GeBP)

Organism: Quercus lobata
Source: MapMan bin assignment (PLAZA 5.0)

Genes assigned to this bin (15):
LOC115972734, LOC115958447, QL10p010983, QL93p0107_0595, LOC115972951, LOC115978095, LOC115990758, LOC115961913, QL03p023999, LOC115992529, QL03p023291, LOC115962100, LOC115988071, LOC115972848, QL03p024011

Identifier: 15.5.28
Parent bin: RNA biosynthesis > transcriptional regulation
